Glycolysis in Saccharomyces cerevisiae S288C
Subsystem of mitoYeastGEM (mitoYeast-GEM), a genome-scale metabolic model of Saccharomyces cerevisiae S288C. It holds 71 reactions and 60 genes.

1. 3-methyl-2-oxobutanoate decarboxylase, EC 4.1.1.-, 4.1.1.1, 4.1.1.43, 4.1.1.74
   3-methyl-2-oxobutanoate + H+ → CO2 + isobutyraldehyde  (cytoplasm)
   Genes: PDC6 or PDC1 or PDC5

2. aldehyde dehydrogenase (isobutyl alcohol, NAD), EC 1.1.1.-, 1.1.1.1, 1.1.1.284
   H+ + isobutyraldehyde + NADH → isobutanol + NAD  (cytoplasm)
   Genes: ADH5 or SFA1 or ADH1

3. aldehyde dehydrogenase (isobutyl alcohol, NADP), EC 1.1.1.2
   H+ + isobutyraldehyde + NADPH → isobutanol + NADP(+)  (cytoplasm)
   Genes: ADH7 or ADH6

4. aldehyde dehydrogenase (acetaldehyde, NADP), EC 1.2.1.4
   acetaldehyde + H2O + NADP(+) → acetate + 2 H+ + NADPH  (cytoplasm)
   Genes: ALD6

5. acetyl-CoA synthetase, EC 6.2.1.1
   acetate + ATP + CoA → acetyl-CoA + AMP + diphosphate  (cytoplasm)
   Genes: ACS1 or ACS2

6. aldehyde dehydrogenase (indole-3-acetaldehyde, NADP), EC 1.2.1.4
   H2O + indol-3-ylacetaldehyde + NADP(+) → 2 H+ + indole-3-acetate + NADPH  (cytoplasm)
   Genes: ALD6

7. 3-methyl-2-oxopentanoate decarboxylase, EC 4.1.1.-, 4.1.1.1, 4.1.1.43, 4.1.1.74
   (S)-3-methyl-2-oxopentanoate + H+ → 2-methylbutanal + CO2  (cytoplasm)
   Genes: THI3 or PDC6 or PDC1 or PDC5

8. aldehyde dehydrogenase (2-methylbutanol, NAD), EC 1.1.1.-, 1.1.1.1, 1.1.1.284
   2-methylbutanal + H+ + NADH → 2-methylbutanol + NAD  (cytoplasm)
   Genes: ADH5 or SFA1 or ADH1

9. aldehyde dehydrogenase (2-methylbutanol, NADP), EC 1.1.1.-, 1.1.1.2
   2-methylbutanal + H+ + NADPH → 2-methylbutanol + NADP(+)  (cytoplasm)
   Genes: ADH7 or YPR1 or ADH6

10. 4-methyl-2-oxopentanoate decarboxylase, EC 4.1.1.-
   4-methyl-2-oxopentanoate + H+ → 3-methylbutanal + CO2  (cytoplasm)
   Genes: THI3

11. aldehyde dehydrogenase (isoamyl alcohol, NAD), EC 1.1.1.-, 1.1.1.1, 1.1.1.284
   3-methylbutanal + H+ + NADH → isoamylol + NAD  (cytoplasm)
   Genes: ADH5 or SFA1 or ADH1

12. aldehyde dehydrogenase (isoamyl alcohol, NADP), EC 1.1.1.2
   3-methylbutanal + H+ + NADPH → isoamylol + NADP(+)  (cytoplasm)
   Genes: ADH7 or ADH6

13. acetyl-CoA synthetase nuclear, EC 6.2.1.1
   acetate + ATP + CoA → acetyl-CoA + AMP + diphosphate  (nucleus)
   Genes: ACS2

14. mitochondrial alcohol dehydrogenase, EC 1.1.1.1
   acetaldehyde + H+ + NADH → ethanol + NAD  (mitochondrion)
   Genes: ADH4 or ADH3

15. aldehyde dehydrogenase (2-methylbutanol, NAD), EC 1.1.1.1
   2-methylbutanal + H+ + NADH → 2-methylbutanol + NAD  (mitochondrion)
   Genes: ADH4 or ADH3

16. aldehyde dehydrogenase (2-phenylethanol, NAD), EC 1.1.1.-, 1.1.1.1, 1.1.1.284
   H+ + NADH + phenylacetaldehyde → 2-phenylethanol + NAD  (cytoplasm)
   Genes: ADH5 or SFA1 or ADH1

17. aldehyde dehydrogenase (2-phenylethanol, NAD), EC 1.1.1.1
   H+ + NADH + phenylacetaldehyde → 2-phenylethanol + NAD  (mitochondrion)
   Genes: ADH4 or ADH3

18. aldehyde dehydrogenase (2-phenylethanol, NADP), EC 1.1.1.2
   H+ + NADPH + phenylacetaldehyde → 2-phenylethanol + NADP(+)  (cytoplasm)
   Genes: ADH7 or ADH6

19. aldehyde dehydrogenase (3-aminopropanal, NAD), EC 1.2.1.3
   3-aminopropanal + H2O + NAD → beta-alanine + 2 H+ + NADH  (cytoplasm)
   Genes: HFD1 or ALD3 or ALD2

20. aldehyde dehydrogenase (acetylaldehyde, NAD), EC 1.2.1.5
   acetaldehyde + H2O + NAD → acetate + 2 H+ + NADH  (mitochondrion)
   Genes: ALD4

21. acetyl-CoA synthetase, EC 6.2.1.1
   acetate + ATP + CoA → acetyl-CoA + AMP + diphosphate  (mitochondrion)
   Genes: ACS1

22. aldehyde dehydrogenase (acetylaldehyde, NADP), EC 1.2.1.5
   acetaldehyde + H2O + NADP(+) → acetate + 2 H+ + NADPH  (mitochondrion)
   Genes: ALD5 or ALD4

23. aldehyde dehydrogenase (indole-3-acetaldehyde, NAD), EC 1.2.1.5
   H2O + indol-3-ylacetaldehyde + NAD → 2 H+ + indole-3-acetate + NADH  (mitochondrion)
   Genes: ALD4 or HFD1

24. aldehyde dehydrogenase (indole-3-acetaldehyde, NADP), EC 1.2.1.5
   H2O + indol-3-ylacetaldehyde + NADP(+) → 2 H+ + indole-3-acetate + NADPH  (mitochondrion)
   Genes: ALD5 or ALD4

25. aldehyde dehydrogenase (isoamyl alcohol, NAD), EC 1.1.1.1
   3-methylbutanal + H+ + NADH → isoamylol + NAD  (mitochondrion)
   Genes: ADH4 or ADH3

26. aldehyde dehydrogenase (isobutyl alcohol, NAD), EC 1.1.1.1
   H+ + isobutyraldehyde + NADH → isobutanol + NAD  (mitochondrion)
   Genes: ADH4 or ADH3

27. aldehyde dehydrogenase (phenylacetaldehyde, NAD), EC 1.2.1.3
   H2O + NAD + phenylacetaldehyde → 2 H+ + NADH + phenylacetic acid  (cytoplasm)
   Genes: ALD3 or ALD2

28. aldehyde dehydrogenase (tryptophol, NAD), EC 1.1.1.1
   H+ + indol-3-ylacetaldehyde + NADH → NAD + tryptophol  (mitochondrion)
   Genes: ADH4 or ADH3

29. Aminobutyraldehyde dehydrogenase, EC 1.2.1.5
   4-aminobutanal + H2O + NAD → gamma-aminobutyrate + 2 H+ + NADH  (mitochondrion)
   Genes: ALD4

30. D-fructose 1-phosphate D-glyceraldehyde-3-phosphate-lyase, EC 4.1.2.13
   D-fructose 1-phosphate ⇌ D-glyceraldehyde + dihydroxyacetone phosphate  (cytoplasm)
   Genes: FBA1

31. fructose-bisphosphate aldolase, EC 4.1.2.13
   D-fructose 1,6-bisphosphate ⇌ dihydroxyacetone phosphate + glyceraldehyde 3-phosphate  (cytoplasm)
   Genes: FBA1

32. sedoheptulose 1,7-bisphosphate D-glyceraldehyde-3-phosphate-lyase, EC 4.1.2.13
   sedoheptulose 1,7-bisphosphate ⇌ D-erythrose 4-phosphate + dihydroxyacetone phosphate  (cytoplasm)
   Genes: FBA1

33. triose-phosphate isomerase, EC 5.3.1.1
   dihydroxyacetone phosphate ⇌ glyceraldehyde 3-phosphate  (cytoplasm)
   Genes: TPI1

34. glyceraldehyde-3-phosphate dehydrogenase, EC 1.2.1.12
   glyceraldehyde 3-phosphate + NAD + phosphate ⇌ 1,3-bisphospho-D-glycerate + H+ + NADH  (cytoplasm)
   Genes: TDH3 or TDH1 or TDH2

35. diphosphoglyceromutase, EC 5.4.2.11
   1,3-bisphospho-D-glycerate ⇌ 2,3-bisphospho-D-glyceric acid + H+  (cytoplasm)
   Genes: GPM1

36. phosphoglycerate kinase, EC 2.7.2.3
   1,3-bisphospho-D-glycerate + ADP ⇌ 3-phosphonato-D-glycerate(3-) + ATP  (cytoplasm)
   Genes: PGK1

37. phosphoglycerate mutase, EC 5.4.2.11
   3-phosphonato-D-glycerate(3-) ⇌ 2-phospho-D-glyceric acid  (cytoplasm)
   Genes: YOR283W or GPM1

38. enolase, EC 4.2.1.11
   2-phospho-D-glyceric acid ⇌ H2O + phosphoenolpyruvate  (cytoplasm)
   Genes: ERR2 or ENO1 or ENO2 or ERR3 or ERR1

39. pyruvate kinase, EC 2.7.1.40
   ADP + H+ + phosphoenolpyruvate → ATP + pyruvate  (cytoplasm)
   Genes: CDC19 or PYK2

40. pyruvate decarboxylase, EC 4.1.1.-, 4.1.1.1, 4.1.1.43, 4.1.1.74
   H+ + pyruvate → acetaldehyde + CO2  (cytoplasm)
   Genes: PDC6 or PDC1 or PDC5

41. acetaldehyde condensation, EC 4.1.1.-, 4.1.1.1, 4.1.1.43, 4.1.1.74
   2 acetaldehyde → (R)-acetoin  (cytoplasm)
   Genes: PDC6 or PDC1 or PDC5

42. pyruvate decarboxylase (acetoin-forming), EC 4.1.1.-, 4.1.1.1, 4.1.1.43, 4.1.1.74
   acetaldehyde + H+ + pyruvate → (R)-acetoin + CO2  (cytoplasm)
   Genes: PDC6 or PDC1 or PDC5

43. alcohol dehydrogenase, (acetaldehyde to ethanol), EC 1.1.1.1
   acetaldehyde + H+ + NADH → ethanol + NAD  (cytoplasm)
   Genes: ADH5 or ADH1

44. alcohol dehydrogenase (ethanol to acetaldehyde), EC 1.1.1.1
   ethanol + NAD → acetaldehyde + H+ + NADH  (cytoplasm)
   Genes: ADH2

45. acetaldehyde dehydrogenase, EC 1.2.1.3
   acetaldehyde + H2O + NAD → acetate + H+ + NADH  (cytoplasm)
   Genes: HFD1 or ALD2 or ALD5 or ALD4

46. formaldehyde dehydrogenase, EC 1.1.1.-, 1.1.1.1, 1.1.1.284
   formaldehyde + glutathione + NAD → H+ + NADH + S-formylglutathione  (cytoplasm)
   Genes: SFA1

47. glycine cleavage system, EC 1.4.4.2, 1.8.1.4, 2.1.2.10
   L-glycine + NAD + THF → 5,10-methylenetetrahydrofolate + ammonium + CO2 + NADH  (mitochondrion)
   Genes: GCV3 and GCV1 and LPD1 and GCV2

48. hexokinase (D-fructose:ATP), EC 2.7.1.1
   ATP + D-fructose → ADP + D-fructose 6-phosphate + H+  (cytoplasm)
   Genes: NGK1 or HXK1 or HXK2

49. glucose-6-phosphate isomerase, EC 5.3.1.9
   D-glucose 6-phosphate ⇌ D-fructose 6-phosphate  (cytoplasm)
   Genes: PGI1

50. phosphofructokinase, EC 2.7.1.11
   ATP + D-fructose 6-phosphate → ADP + D-fructose 1,6-bisphosphate + H+  (cytoplasm)
   Genes: PFK2 or (PFK1 and PFK2)

51. fructose-bisphosphatase, EC 3.1.3.11
   D-fructose 1,6-bisphosphate + H2O → D-fructose 6-phosphate + phosphate  (cytoplasm)
   Genes: FBP1

52. hexokinase (D-glucose:ATP), EC 2.7.1.1, 2.7.1.2
   ATP + D-glucose → ADP + D-glucose 6-phosphate + H+  (cytoplasm)
   Genes: NGK1 or GLK1 or HXK1 or HXK2

53. phosphoglucomutase, EC 5.4.2.2
   D-glucose 6-phosphate ⇌ D-glucose 1-phosphate  (cytoplasm)
   Genes: PGM2 or PGM1

54. hexokinase (D-mannose:ATP), EC 2.7.1.1
   ATP + D-mannose → ADP + D-mannose 6-phosphate + H+  (cytoplasm)
   Genes: NGK1 or HXK1 or HXK2

55. indole-3-pyruvate decarboxylase, EC 4.1.1.-, 4.1.1.1, 4.1.1.43, 4.1.1.74
   H+ + indole-3-pyruvate → CO2 + indol-3-ylacetaldehyde  (cytoplasm)
   Genes: PDC6 or PDC1 or PDC5

56. aldehyde dehydrogenase (tryptophol, NAD), EC 1.1.1.-, 1.1.1.1, 1.1.1.284
   H+ + indol-3-ylacetaldehyde + NADH → NAD + tryptophol  (cytoplasm)
   Genes: ADH5 or SFA1 or ADH1

57. phosphoenolpyruvate carboxykinase, EC 4.1.1.49
   ATP + oxaloacetate → ADP + CO2 + phosphoenolpyruvate  (cytoplasm)
   Genes: PCK1

58. phosphopentomutase, EC 5.4.2.2, 5.4.2.7
   alpha-D-ribose 1-phosphate(2-) ⇌ ribose-5-phosphate  (cytoplasm)
   Genes: PGM1 or PGM2 or PRM15

59. pyruvate dehydrogenase, EC 1.2.4.1, 1.8.1.4, 2.3.1.12
   CoA + NAD + pyruvate → acetyl-CoA + CO2 + NADH  (mitochondrion)
   Genes: PDB1 and PDA1 and LPD1 and PDX1 and LAT1

60. tetrahydrofolate aminomethyltransferase, EC 1.4.4.2, 1.8.1.4, 2.1.2.10
   5,10-methenyl-THF + H2O → 5-formyltetrahydrofolic acid + H+  (mitochondrion)
   Genes: GCV3 and GCV1 and LPD1 and GCV2

61. UDPglucose 4-epimerase, EC 5.1.3.2, 5.1.3.3
   UDP-D-glucose ⇌ UDP-D-galactose  (cytoplasm)
   Genes: GAL10

62. glycine-cleavage complex (lipoamide), EC 1.4.4.2, 1.8.1.4, 2.1.2.10
   H+ + L-glycine + lipoamide → CO2 + S(8)-aminomethyldihydrolipoamide  (mitochondrion)
   Genes: GCV3 and GCV1 and LPD1 and GCV2

63. glycine-cleavage system (lipoamide), EC 1.4.4.2, 1.8.1.4, 2.1.2.10
   S(8)-aminomethyldihydrolipoamide + THF → 5,10-methylenetetrahydrofolate + ammonium + dihydrolipoamide  (mitochondrion)
   Genes: GCV3 and GCV1 and LPD1 and GCV2

64. glycine-cleavage complex (lipoamide), EC 1.2.4.2, 1.4.4.2, 1.8.1.4, 2.1.2.10, 2.3.1.61
   dihydrolipoamide + NAD → H+ + lipoamide + NADH  (mitochondrion)
   Genes: (GCV3 and GCV1 and LPD1 and GCV2) or (KGD2 and LPD1 and KGD1)

65. oxoglutarate dehydrogenase (lipoamide), EC 1.2.4.2, 1.8.1.4, 2.3.1.61
   2-oxoglutarate + H+ + lipoamide → CO2 + S(8)-succinyldihydrolipoamide  (mitochondrion)
   Genes: KGD2 and LPD1 and KGD1

66. oxoglutarate dehydrogenase (dihydrolipoamide S-succinyltransferase), EC 1.2.4.2, 1.8.1.4, 2.3.1.61
   CoA + S(8)-succinyldihydrolipoamide → dihydrolipoamide + succinyl-CoA  (mitochondrion)
   Genes: KGD2 and LPD1 and KGD1

67. glycine-cleavage complex (lipoylprotein), EC 1.4.4.2, 1.8.1.4, 2.1.2.10
   H+ + L-glycine + lipoylprotein → CO2 + S(8)-aminomethyldihydrolipoylprotein  (mitochondrion)
   Genes: GCV3 and GCV1 and LPD1 and GCV2

68. glycine-cleavage complex (lipoylprotein), EC 1.4.4.2, 1.8.1.4, 2.1.2.10
   S(8)-aminomethyldihydrolipoylprotein + THF → 5,10-methylenetetrahydrofolate + ammonium + dihydrolipoylprotein  (mitochondrion)
   Genes: GCV3 and GCV1 and LPD1 and GCV2

69. glycine-cleavage complex (lipoylprotein), EC 1.4.4.2, 1.8.1.4, 2.1.2.10
   dihydrolipoylprotein + NAD → H+ + lipoylprotein + NADH  (mitochondrion)
   Genes: GCV3 and GCV1 and LPD1 and GCV2

70. phosphofructokinase (s7p), EC 2.7.1.11
   ATP + sedoheptulose 7-phosphate → ADP + H+ + sedoheptulose 1,7-bisphosphate  (cytoplasm)
   Genes: PFK2 or (PFK1 and PFK2)

71. sedoheptulose bisphosphatase, EC 3.1.3.37
   sedoheptulose 1,7-bisphosphate → phosphate + sedoheptulose 7-phosphate  (cytoplasm)
   Genes: SHB17

Genes: PDC6, PDC1, PDC5, THI3, ACS1, ACS2, ADH2, ADH4, ADH3, ADH5, SFA1, ADH1, ADH7, YPR1, ADH6, HFD1, ALD3, ALD2, ALD6, ALD4, ALD5, FBA1, GPM1, ERR2, ENO1, ENO2, ERR3, ERR1, FBP1, PGI1, TDH3, TDH1, TDH2, GCV3, GCV1, LPD1, GCV2, KGD2, KGD1, NGK1, HXK1, HXK2, GLK1, PCK1, PFK2, PFK1, PGM2, PGM1, PGK1, YOR283W, PRM15, PDB1, PDA1, PDX1, LAT1, CDC19, PYK2, TPI1, GAL10, SHB17